One subsystem of Gut microbiome atlas model msp_0782, a genome-scale metabolic model of Candidatus Gastranaerophilales bacterium MH 37 & HUM 20 / Melainabacteria sp. 35 41 (metagenomic species pangenome msp_0782): 13 reactions.
The model file names no subsystems; reactions are grouped by the subsystem or pathway that their identifiers have in BiGG, VMH, KEGG or MetaCyc, so a group may be only a fragment of its pathway.

1. beta-D-Glucoside glucohydrolase, EC 3.2.1.21
   H2O + CELB => 2 beta-D-Glucose  (cytosol)

2. 1,4-beta-D-Glucan glucohydrolase, EC 3.2.1.74, 3.2.1.21
   H2O + CELB => 2 D-Glucose  (cytosol)

3. Amylomaltase (maltotriose), EC 2.4.1.25
   Maltose + Amylotriose <=> D-Glucose + Maltotetraose  (cytosol)

4. Amylomaltase (maltotetraose), EC 2.4.1.25
   Maltose + Maltotetraose <=> D-Glucose + Maltopentaose  (cytosol)

5. Amylomaltase (maltopentaose), EC 2.4.1.25
   Maltose + Maltopentaose <=> D-Glucose + Maltohexaose  (cytosol)

6. UDP-D-glucuronate carboxy-lyase, EC 4.1.1.35
   H+ + UDPglucuronate <=> CO2 + UDP-xylose  (cytosol)

7. beta-D-Glucose 1-phosphate 1,6-phosphomutase, EC 5.4.2.6
   beta-D-Glucose 1-phosphate <=> beta-D-Glucose 6-phosphate  (cytosol)

8. 1,4-alpha-D-Glucan:orthophosphate alpha-D-glucosyltransferase, EC 2.4.1.1
   Phosphate + H+ + Starch <=> Glucose-1-phosphate + Amylose  (cytosol)

9. ATP:alpha-D-glucose-1-phosphate adenyltransferase, EC 2.7.7.27
   ATP + Glucose-1-phosphate <=> PPi + ADPglucose  (cytosol)

10. CTP:D-glucose-1-phosphate cytidylyltransferase, EC 2.7.7.33
   CTP + Glucose-1-phosphate <=> PPi + CDP-glucose  (cytosol)

11. D-Glucoside glucohydrolase, EC 3.2.1.21
   H2O + D-Glucoside => D-Glucose + ROH  (cytosol)

12. 1,4-alpha-D-Glucan maltohydrolase, EC 3.2.1.2
   Starch => 4 D-Glucose + Maltose  (cytosol)

13. Maltose alpha-D-glucosylmutase, EC 5.4.99.16
   Maltose <=> TRHL  (cytosol)

Subsystem: Starch and sucrose metabolism